Alpha-ribazole biosynthesis in Hymenobacter fodinae

Class: Nucleoside biosynthesis. Proteins placed by automatic annotation (unreviewed entries).

Sub-pathway: alpha-ribazole from 5,6-dimethylbenzimidazole
Step 1 of 2: nicotinate-nucleotide--dimethylbenzimidazole phosphoribosyltransferase (EC 2.4.2.21). Genes: cobT (EU556_23410, A0A4Z0P064)
  5,6-dimethylbenzimidazole + nicotinate beta-D-ribonucleotide = alpha-ribazole 5'-phosphate + nicotinate + H(+) [RHEA:11196]
